Organism: Durio zibethinus
Source: MapMan bin assignment (PLAZA 5.0)

Genes assigned to this bin (3):
- Duzib212G0822
- Duzib133G1137
- Duzib138G1300

MapMan bin: Cell cycle organisation > cytokinesis > preprophase microtubule organization > microtubule orientation regulator (CLASP)
Identifier: 13.4.1.4
Parent bin: Cell cycle organisation > cytokinesis > preprophase microtubule organization
